Pathway: Bacterial secretion system - Candidatus Electronema aureum
KEGG pathway eaq03070
Organism: Candidatus Electronema aureum (Prokaryotes > Bacteria > Thermodesulfobacteriota > Electronema)
Genes are placed on KEGG's reference pathway by orthology. The organism may not use every step.
Only part of this genome's gene assignments is listed here.
Class: Environmental Information Processing > Membrane transport

[Genes]
gspD (LDFHOB_10545): general secretion pathway protein D [K02453]
gspF (LDFHOB_04875): general secretion pathway protein F [K02455]
gspG (LDFHOB_10500): general secretion pathway protein G [K02456]
gspK (LDFHOB_10520): general secretion pathway protein K [K02460]
gspL (LDFHOB_10525): general secretion pathway protein L [K02461]
secA (LDFHOB_06960): preprotein translocase subunit SecA [K03070; EC 7.4.2.8]
secB (LDFHOB_04045): preprotein translocase subunit SecB [K03071]
secE (LDFHOB_02380): preprotein translocase subunit SecE [K03073]
secG (LDFHOB_12075): preprotein translocase subunit SecG [K03075]
ffh (LDFHOB_01275): signal recognition particle subunit SRP54 [K03106; EC 3.6.5.4]
ftsY (LDFHOB_08780): fused signal recognition particle receptor [K03110]
tatA (LDFHOB_03145): sec-independent protein translocase protein TatA [K03116]
tatA (LDFHOB_03150): sec-independent protein translocase protein TatA [K03116]
tatB (LDFHOB_04715): sec-independent protein translocase protein TatB [K03117]
tatC (LDFHOB_02775): sec-independent protein translocase protein TatC [K03118]
tatC (LDFHOB_04710): sec-independent protein translocase protein TatC [K03118]
tatC (LDFHOB_07280): sec-independent protein translocase protein TatC [K03118]
yajC (LDFHOB_04680): preprotein translocase subunit YajC [K03210]
yidC (LDFHOB_07160): YidC/Oxa1 family membrane protein insertase [K03217]
LDFHOB_08110: Multifunctional fusion protein [K12257]
tolC (LDFHOB_11890): outer membrane protein [K12340]
